One subsystem of 1816684.3 (emmamglass/ProbioticsAndWomensHealth), a genome-scale metabolic model of Corynebacterium pacaense: 8 reactions and 10 genes.
The model file names no subsystems; reactions are grouped by the subsystem or pathway that their identifiers have in BiGG, VMH, KEGG or MetaCyc, so a group may be only a fragment of its pathway.
Gene identifiers with a prefix, such as cef:CE0975, appear to be sequence matches in KEGG and can belong to other species.

reaction | equation | compartment | EC | gene rule | PMID
2.7.1.35 (Plastidal) | Pyridoxol + ATP <=> Pyridoxine phosphate + ADP + H+ | cytosol | 2.7.1.-, 2.7.1.35 | cef:CE0975 or rsk:RSKD131_0231 or cgs:C624_15155 | -
2.7.1.35 (Plastidal) | PM + ATP <=> Pyridoxamine phosphate + ADP + H+ | cytosol | 2.7.1.35 | cef:CE0975 or rsk:RSKD131_0231 or cgs:C624_15155 | -
O-Phospho-4-hydroxy-L-threonine:2-oxoglutarate aminotransferase | 4-(Phosphonooxy)-threonine + 2-Oxoglutarate <=> 2-Oxo-3-hydroxy-4-phosphobutanoate + L-Glutamate | cytosol | 2.6.1.52 | cdx:CDES_04170 | -
PYRIDOXINE-4-DEHYDROGENASE-RXN | NADP + Pyridoxol <=> NADPH + H+ + Pyridoxal | cytosol | 1.1.1.65 | rpc:RPC_0451 or leu:Leucomu_04660 or bur:Bcep18194_B1236 or rru:Rru_A1059 | -
Rxnbwi-11.D | Pyridoxal + ATP <=> Pyridoxal phosphate + ADP + H+ | cytosol | 2.7.1.35 | cef:CE0975 or rsk:RSKD131_0231 or cgs:C624_15155 | -
O-Phospho-4-hydroxy-L-threonine phospho-lyase (adding water) | H2O + 4-(Phosphonooxy)-threonine => 4-Hydroxy-L-threonine + Phosphate | cytosol | 4.2.3.1 | cef:CE2122 | -
NAD-dependent threonine 4-phosphate dehydrogenase | NAD + 4-(Phosphonooxy)-threonine <=> 2-Amino-3-oxo-4-phosphonooxybutyrate + NADH + H+ | cytosol | 1.1.1.262 | rhj:HZY79_12550 | -
rxn05116 | H+ + 2-Amino-3-oxo-4-phosphonooxybutyrate => 3-Amino-2-oxopropyl phosphate + CO2 | cytosol | - | rhj:HZY79_12550 | -

Genes: cef:CE0975, rsk:RSKD131_0231, cgs:C624_15155, cdx:CDES_04170, rpc:RPC_0451, leu:Leucomu_04660, bur:Bcep18194_B1236, rru:Rru_A1059, cef:CE2122, rhj:HZY79_12550

Subsystem: Vitamin B6 metabolism